A KEGG organism pathway
Organism: Aciduliprofundum sp. MAR08-339 (Prokaryotes > Archaea > Thermoplasmatota > Aciduliprofundum)
Genes are placed on KEGG's reference pathway by orthology. The organism may not use every step.

Reactions:
- 3-Oxohexanoyl-CoA <=> Butanoyl-CoA + Acetyl-CoA. Acetyl-CoA + Butanoyl-CoA <=> CoA + 3-Oxohexanoyl-CoA (R01177, EC 2.3.1.9). Catalysed by acetyl-CoA C-acetyltransferase: AciM339_0717.
- Acetoacetyl-CoA <=> Acetyl-CoA. 2 Acetyl-CoA <=> CoA + Acetoacetyl-CoA (R00238, EC 2.3.1.9). Catalysed by acetyl-CoA C-acetyltransferase: AciM339_0717.
- Primary alcohol <=> Aldehyde. Primary alcohol + NAD+ <=> Aldehyde + NADH + H+ (R00623, EC 1.1.1.1). Catalysed by alcohol dehydrogenase, propanol-preferring: AciM339_0689.

The pathway described above: Fatty acid degradation - Aciduliprofundum sp. MAR08-339
KEGG pathway acf00071
Class: Metabolism > Lipid metabolism
